Organism: Upupa epops. Proteins placed by automatic annotation (unreviewed entries).

Sub-pathway: orotate from (S)-dihydroorotate (quinone route)
Step 1 of 1: dihydroorotate dehydrogenase (quinone) (EC 1.3.5.2). Genes: Dhodh (UPUEPO_R06374, A0A7K6B9T2)
  (S)-dihydroorotate + a quinone = orotate + a quinol [RHEA:30187]

Sub-pathway: UMP from orotate
Step 2 of 2: orotidine-5'-phosphate decarboxylase (EC 4.1.1.23); orotate phosphoribosyltransferase (EC 2.4.2.10). Genes: Umps (UPUEPO_R12443, A0A7K6AM87)
  orotidine 5'-phosphate + H(+) = UMP + CO2 [RHEA:11596]
  orotidine 5'-phosphate + diphosphate = orotate + 5-phospho-alpha-D-ribose 1-diphosphate [RHEA:10380]

Pathway: UMP biosynthesis via de novo pathway (pyrimidine metabolism) in Upupa epops.
